Pathway: Glycerolipid metabolism - Chlamydia trachomatis A2497
KEGG pathway cty00561
Organism: Chlamydia trachomatis A2497 (Prokaryotes > Bacteria > Chlamydiota > Chlamydia)
Projected from a reference pathway through KEGG orthologs, so not all of it need apply to this organism.
Class: Metabolism > Lipid metabolism

## Triacylglycerol biosynthesis (module M00089, partly present)
1. sn-Glycerol 3-phosphate => 1-Acyl-sn-glycerol 3-phosphate. sn-Glycerol 3-phosphate + Acyl-CoA <=> 1-Acyl-sn-glycerol 3-phosphate + CoA (R00851, EC 2.3.1.15). Catalysed by glycerol-3-phosphate O-acyltransferase: plsB (CTR_8121).
2. 1-Acyl-sn-glycerol 3-phosphate => Phosphatidate. Phosphatidate + CoA <=> 1-Acyl-sn-glycerol 3-phosphate + Acyl-CoA (R02241, EC 2.3.1.51). Catalysed by 1-acyl-sn-glycerol-3-phosphate acyltransferase: plsC (CTR_4551), CTR_7791.
3. Phosphatidate => 1,2-Diacyl-sn-glycerol. Reaction R02239. No gene is listed for this step.
4. 1,2-Diacyl-sn-glycerol => Triacylglycerol. Reaction R02251. No gene is listed for this step.

## Further reactions
  Acyl-[acyl-carrier protein] => Acyl phosphate. Acyl-[acyl-carrier protein] + Orthophosphate <=> Acyl phosphate + Acyl-carrier protein (R12240, EC 2.3.1.274). Catalysed by phosphate acyltransferase: plsX (CTR_8171).

## Compounds on the reference map, across all species
UDP-glucose; Acyl-CoA; sn-Glycerol 3-phosphate; D-Glucose 1-phosphate; Glycerone phosphate; Glycerol; Fatty acid; Acyl-[acyl-carrier protein]; Glycerone; 3-Phospho-D-glycerate; D-Glycerate; Phosphatidate; Triacylglycerol; D-Glyceraldehyde; 2-Phospho-D-glycerate; 1,2-Diacyl-sn-glycerol; 1-Acyl-sn-glycerol 3-phosphate; 3-Hydroxypropanal; 1-Acylglycerol; Acyl phosphate; Propane-1,3-diol; 1,2-Diacyl-3-beta-D-galactosyl-sn-glycerol; 3-D-Glucosyl-1,2-diacylglycerol; 2-Acyl-3-O-(beta-D-galactosyl)-sn-glycerol; 1,2-Diacyl-3-[3-(alpha-D-N-acetylneuraminyl)-beta-D-galactosyl]-sn-glycerol; 3-beta-D-Galactosyl-sn-glycerol; Digalactosyl-diacylglycerol; Acyl1-monogalactosyl-diacylglycerol; Diglucosyldiacylglycerol; Glycerophosphoglycoglycerolipid; Lipoteichoic acid; 1,2-Diacyl-3-alpha-D-glucosyl-sn-glycerol; alpha-Kojibiosyldiacylglycerol; UDP-6-sulfoquinovose; Sulfoquinovosyldiacylglycerol; Glycerophosphoglycoglycerolipid; Lipoteichoic acid; 1,2-Diacyl-3-O-[beta-D-galactosyl-(1->6)-beta-D-galactosyl]-sn-glycerol

## Related pathways
  Glycolysis / Gluconeogenesis; Glycerophospholipid metabolism
